Organism: Cucumis sativus L.
Source: MapMan bin assignment (PLAZA 5.0)

Genes assigned to this bin (1):
- CsaV3_6G014020

MapMan bin: Multi-process regulation > Rop-GTPase regulatory system > GTPase interactive protein kinase (NCRK)
Identifier: 27.4.6
Parent bin: Multi-process regulation > Rop-GTPase regulatory system
